Fatty acid biosynthesis in Mycetocola tolaasinivorans

Class: Lipid metabolism. Proteins placed by automatic annotation (unreviewed entries).

Member: beta-ketoacyl-[acyl-carrier-protein] synthase I (EC 2.3.1.41); beta-ketoacyl-[acyl-carrier-protein] synthase II (EC 2.3.1.179). Genes: D9V32_04535 (A0A3L7ABY9)
  a fatty acyl-[ACP] + malonyl-[ACP] + H(+) = a 3-oxoacyl-[ACP] + holo-[ACP] + CO2 [RHEA:22836]
  (9Z)-hexadecenoyl-[ACP] + malonyl-[ACP] + H(+) = 3-oxo-(11Z)-octadecenoyl-[ACP] + holo-[ACP] + CO2 [RHEA:55040]
Other members. Genes: acpP (D9V32_04540, A0A3L7A976)
